# Butanoate metabolism - Salmonella enterica subsp. enterica serovar Enteritidis EC20090193
KEGG pathway seno00650
Organism: Salmonella enterica subsp. enterica serovar Enteritidis EC20090193 (Prokaryotes > Bacteria > Enterobacteria > Salmonella)
Genes are placed on KEGG's reference pathway by orthology. The organism may not use every step.
Class: Metabolism > Carbohydrate metabolism

[GABA (gamma-Aminobutyrate) shunt (module M00027, partly present)]
1. L-Glutamate => 4-Aminobutanoate. Reaction R00261. No gene is listed for this step.
2. 4-Aminobutanoate <=> Succinate semialdehyde. 4-Aminobutanoate + 2-Oxoglutarate <=> Succinate semialdehyde + L-Glutamate (R01648, EC 2.6.1.19). Catalysed by 4-aminobutyrate aminotransferase / (S)-3-amino-2-methylpropionate transaminase / 5-aminovalerate transaminase: AU37_13385.
3. Succinate semialdehyde => Succinate. Succinate semialdehyde + NAD+ + H2O <=> Succinate + NADH + H+ (R00713, EC 1.2.1.16, 1.2.1.24). Catalysed by succinate-semialdehyde dehydrogenase / glutarate-semialdehyde dehydrogenase: gabD (AU37_13380), AU37_22090; succinate-semialdehyde dehydrogenase: AU37_07885. Alternatively: Succinate semialdehyde + NADP+ + H2O <=> Succinate + NADPH + H+ (R00714, EC 1.2.1.16, 1.2.1.79). Catalysed by succinate-semialdehyde dehydrogenase / glutarate-semialdehyde dehydrogenase: gabD, AU37_22090; succinate-semialdehyde dehydrogenase: AU37_07885.

[Further reactions]
- Acetyl-CoA <=> Acetoacetyl-CoA. 2 Acetyl-CoA <=> CoA + Acetoacetyl-CoA (R00238, EC 2.3.1.9). Catalysed by acetyl-CoA C-acetyltransferase: AU37_14550.
- Acetoacetyl-CoA <=> Acetoacetate. Acetoacetyl-CoA + Acetate <=> Acetoacetate + Acetyl-CoA (R01359, EC 2.8.3.8). Catalysed by acetate CoA-transferase: AU37_08740.
- Succinate <=> Fumarate. Quinone + Succinate <=> Hydroquinone + Fumarate (R02164, EC 1.3.5.1). Catalysed by succinate dehydrogenase flavoprotein subunit: sdhA (AU37_03520); succinate dehydrogenase iron-sulfur subunit: sdhB (AU37_03525); succinate dehydrogenase cytochrome b subunit: sdhC (AU37_03510); succinate dehydrogenase membrane anchor subunit: sdhD (AU37_03515); succinate dehydrogenase flavoprotein subunit: AU37_21255; succinate dehydrogenase iron-sulfur subunit: AU37_21250; succinate dehydrogenase subunit C: AU37_21245; succinate dehydrogenase subunit D: AU37_21240.
- Pyruvate => Acetyl-CoA. Acetyl-CoA + Formate <=> CoA + Pyruvate (R00212, EC 2.3.1.54). Catalysed by formate C-acetyltransferase: AU37_04535, AU37_15895.
- Pyruvate => (S)-2-Acetolactate. (S)-2-Acetolactate + CO2 <=> 2 Pyruvate (R00226, EC 2.2.1.6). Catalysed by acetolactate synthase I/II/III large subunit: AU37_00580, AU37_18630, AU37_19130; acetolactate synthase I/III small subunit: ilvH (AU37_00585), AU37_18625; acetolactate synthase II small subunit: ilvM (AU37_19135).
- Pyruvate => Acetyl-CoA. 2 Reduced ferredoxin + Acetyl-CoA + CO2 + 2 H+ <=> 2 Oxidized ferredoxin + Pyruvate + CoA (R01196, EC 1.2.7.1). Catalysed by pyruvate-ferredoxin/flavodoxin oxidoreductase: AU37_07230.
- Butanal => Butanoyl-CoA. Butanal + CoA + NAD+ <=> Butanoyl-CoA + NADH + H+ (R01172, EC 1.2.1.10). Catalysed by acetaldehyde dehydrogenase / alcohol dehydrogenase: AU37_06615.
- Butanoyl-CoA <=> Butanoic acid. Butanoyl-CoA + Acetate <=> Butanoic acid + Acetyl-CoA (R01179, EC 2.8.3.8). Catalysed by acetate CoA-transferase: AU37_08740.
- Crotonoyl-CoA <=> (S)-3-Hydroxybutanoyl-CoA. (S)-3-Hydroxybutanoyl-CoA <=> Crotonoyl-CoA + H2O (R03026, EC 4.2.1.17). Catalysed by 3-hydroxyacyl-CoA dehydrogenase / enoyl-CoA hydratase / 3-hydroxybutyryl-CoA epimerase: fadJ (AU37_12005); 3-hydroxyacyl-CoA dehydrogenase / enoyl-CoA hydratase / 3-hydroxybutyryl-CoA epimerase / enoyl-CoA isomerase: fadB (AU37_19520).
- (S)-3-Hydroxybutanoyl-CoA <=> Acetoacetyl-CoA. (S)-3-Hydroxybutanoyl-CoA + NAD+ <=> Acetoacetyl-CoA + NADH + H+ (R01975, EC 1.1.1.35). Catalysed by 3-hydroxyacyl-CoA dehydrogenase / enoyl-CoA hydratase / 3-hydroxybutyryl-CoA epimerase: fadJ; 3-hydroxyacyl-CoA dehydrogenase / enoyl-CoA hydratase / 3-hydroxybutyryl-CoA epimerase / enoyl-CoA isomerase: fadB.
- (S)-3-Hydroxybutanoyl-CoA <=> (R)-3-Hydroxybutanoyl-CoA (R03276, EC 5.1.2.3). Catalysed by 3-hydroxyacyl-CoA dehydrogenase / enoyl-CoA hydratase / 3-hydroxybutyryl-CoA epimerase: fadJ; 3-hydroxyacyl-CoA dehydrogenase / enoyl-CoA hydratase / 3-hydroxybutyryl-CoA epimerase / enoyl-CoA isomerase: fadB.
- 4-Hydroxybutanoic acid <=> Succinate semialdehyde. 4-Hydroxybutanoic acid + NAD+ <=> Succinate semialdehyde + NADH + H+ (R01644, EC 1.1.1.61). Catalysed by 4-hydroxybutyrate dehydrogenase / sulfolactaldehyde 3-reductase: AU37_19710.
- Glutaconyl-1-CoA => Crotonoyl-CoA. Glutaconyl-1-CoA <=> Crotonoyl-CoA + CO2 (R03028, EC 1.3.8.6, 7.2.4.5). Catalysed by carboxybiotin decarboxylase: AU37_00270, AU37_03700, AU37_16425.

[Compounds on the reference map, across all species]
Pyruvate; Acetyl-CoA; L-Glutamate; 2-Oxoglutarate; Succinate; Succinyl-CoA; Fumarate; Methanol; Butanoyl-CoA; Acetoacetate; Acetone; Succinate semialdehyde; Butanoic acid; Acetoacetyl-CoA; 4-Aminobutanoate; (S)-3-Hydroxy-3-methylglutaryl-CoA; (R)-Malate; Diacetyl; (R)-Acetoin; Crotonoyl-CoA; 4-Hydroxybutanoic acid; (R)-3-Hydroxybutanoate; (S)-3-Hydroxybutanoyl-CoA; Maleic acid; Butanal; (S)-Acetoin; Propan-2-ol; Vinylacetyl-CoA; Glutaconyl-1-CoA; Butanoylphosphate; 2-Hydroxyglutarate; (R,R)-Butane-2,3-diol; (S,S)-Butane-2,3-diol; 2-Hydroxyglutaryl-CoA; (R)-3-Hydroxybutanoyl-CoA; (R)-3-((R)-3-Hydroxybutanoyloxy)butanoate; (S)-2-Acetolactate; 1-Butanol; Poly-beta-hydroxybutyrate; 3-Butynoate; 3-Butyn-1-al; 3-Butyn-1-ol; 4-Hydroxybutyryl-CoA; Methyl acetate; meso-2,3-Butanediol; Propane; Butane

[Related pathways]
- Glycolysis / Gluconeogenesis; Citrate cycle (TCA cycle); Alanine, aspartate and glutamate metabolism; Arginine and proline metabolism; Pyruvate metabolism; Vitamin B6 metabolism
